Isomerases: racemases and epimerases (EC 5.1) in the metabolic network rhea_STAAN of Staphylococcus aureus (strain N315)

- glutamate racemase: D-glutamate <=> L-glutamate [generic compartment 1]. Genes: SA0997. EC 5.1.1.3
- N-acylglucosamine-6-phosphate 2-epimerase: an N-acyl-D-mannosamine 6-phosphate <=> an N-acyl-D-glucosamine 6-phosphate [generic compartment 1]. Genes: SA0307. EC 5.1.3.9
- 7,8-dihydroneopterin epimerase: 7,8-dihydroneopterin <=> 7,8-dihydromonapterin [generic compartment 1]. Genes: SA0473. EC 5.1.99.8
- alanine racemase: D-alanine <=> L-alanine [generic compartment 1]. Genes: SA1874 or SA1231. EC 5.1.1.1
